Pathway: Galactose metabolism - Brucepastera parasyntrophica
KEGG pathway bpaa00052
Organism: Brucepastera parasyntrophica (Prokaryotes > Bacteria > Spirochaetota > Brucepastera)
The steps and any description are KEGG's general ones. This genome's genes are matched to them by orthology.
Class: Metabolism > Carbohydrate metabolism

[Reactions]
  alpha-D-Galactose => alpha-D-Galactose 1-phosphate. ATP + alpha-D-Galactose <=> ADP + alpha-D-Galactose 1-phosphate (R01092, EC 2.7.1.6). Catalysed by galactokinase: K7I13_15260.
  D-Tagatose 6-phosphate <=> D-Tagatose 1,6-bisphosphate. D-Tagatose 6-phosphate + ATP <=> D-Tagatose 1,6-bisphosphate + ADP (R03236, EC 2.7.1.11). Catalysed by 6-phosphofructokinase 1: K7I13_09670; ATP-dependent phosphofructokinase / diphosphate-dependent phosphofructokinase: K7I13_10910.
  D-Tagatose 6-phosphate <=> D-Tagatose 1,6-bisphosphate. CTP + D-Tagatose 6-phosphate <=> CDP + D-Tagatose 1,6-bisphosphate (R03237, EC 2.7.1.11). Catalysed by 6-phosphofructokinase 1: K7I13_09670.
  D-Tagatose 6-phosphate <=> D-Tagatose 1,6-bisphosphate. UTP + D-Tagatose 6-phosphate <=> UDP + D-Tagatose 1,6-bisphosphate (R03238, EC 2.7.1.11). Catalysed by 6-phosphofructokinase 1: K7I13_09670.
  D-Tagatose 6-phosphate <=> D-Tagatose 1,6-bisphosphate. ITP + D-Tagatose 6-phosphate <=> IDP + D-Tagatose 1,6-bisphosphate (R03239, EC 2.7.1.11). Catalysed by 6-phosphofructokinase 1: K7I13_09670.
  alpha-D-Glucose <=> alpha-D-Glucose 6-phosphate. ATP + alpha-D-Glucose <=> ADP + alpha-D-Glucose 6-phosphate (R01786, EC 2.7.1.1). Catalysed by hexokinase: K7I13_01705.
  Sucrose => D-Glucose + D-Fructose. Sucrose + H2O <=> D-Fructose + D-Glucose (R00801, EC 3.2.1.10, 3.2.1.20). Catalysed by oligo-1,6-glucosidase: K7I13_04195; alpha-glucosidase: K7I13_09035.
  D-Glucose 1-phosphate <=> UDP-glucose. UTP + D-Glucose 1-phosphate <=> Diphosphate + UDP-glucose (R00289, EC 2.7.7.9). Catalysed by UTP--glucose-1-phosphate uridylyltransferase: K7I13_06685.
  D-Glucose 1-phosphate <=> alpha-D-Glucose 6-phosphate (R00959, EC 5.4.2.2). Catalysed by phosphoglucomutase: K7I13_13260, K7I13_02435.
